Gut microbiome atlas model msp_1240: Aminoacyl-tRNA biosynthesis
Organism: unclassified Holdemanella (metagenomic species pangenome msp_1240)
17 reactions.
The model file names no subsystems; reactions are grouped by the subsystem or pathway that their identifiers have in BiGG, VMH, KEGG or MetaCyc, so a group may be only a fragment of its pathway.

- ATP + H+ + L-Tyrosine + tRNA(Tyr) => PPi + AMP + L-Tyrosyl-tRNA(Tyr) in the cytosol. L-Tyrosine:tRNA(Tyr) ligase (AMP-forming) (EC 6.1.1.1), no gene assigned.
- ATP + L-Alanine + H+ + tRNA(Ala) => PPi + AMP + L-Alanyl-tRNA in the cytosol. L-Alanine:tRNA(Ala) ligase (AMP-forming) (EC 6.1.1.7), no gene assigned.
- ATP + L-Arginine + H+ + tRNA(Arg) => PPi + AMP + L-Arginyl-tRNA in the cytosol. L-Arginine:tRNA(Arg) ligase (AMP-forming) (EC 6.1.1.19), no gene assigned.
- ATP + H+ + L-Asparagine + tRNA(Asn) => PPi + AMP + Asn-tRNA(Asn) in the cytosol. L-Asparagine:tRNA(Asn) ligase (AMP-forming) (EC 6.1.1.22), no gene assigned.
- ATP + H+ + L-Cysteine + tRNA(Cys) => PPi + AMP + L-Cysteinyl-tRNA(Cys) in the cytosol. L-Cysteine:tRNA(Cys) ligase (AMP-forming) (EC 6.1.1.16), no gene assigned.
- ATP + Glycine + H+ + tRNA(Gly) => PPi + AMP + Glycyl-tRNA(Gly) in the cytosol. Glycine:tRNA(Gly) ligase (AMP-forming) (EC 6.1.1.14), no gene assigned.
- ATP + H+ + L-Histidine + tRNA(His) => PPi + AMP + L-Histidyl-tRNA(His) in the cytosol. L-Histidine:tRNA(His) ligase (AMP-forming) (EC 6.1.1.21), no gene assigned.
- ATP + H+ + L-Isoleucine + tRNA(Ile) => PPi + AMP + L-Isoleucyl-tRNA(Ile) in the cytosol. L-Isoleucine:tRNA(Ile) ligase (AMP-forming) (EC 6.1.1.5), no gene assigned.
- ATP + H+ + L-Leucine + tRNA(Leu) => PPi + AMP + L-Leucyl-tRNA in the cytosol. L-Leucine:tRNA(Leu) ligase (AMP-forming) (EC 6.1.1.4), no gene assigned.
- ATP + L-Methionine + H+ + tRNA(Met) => PPi + AMP + L-Methionyl-tRNA in the cytosol. L-Methionine:tRNAMet ligase (AMP-forming) (EC 6.1.1.10), no gene assigned.
- ATP + L-Phenylalanine + H+ + tRNA(Phe) => PPi + AMP + L-Phenylalanyl-tRNA(Phe) in the cytosol. L-Phenylalanine:tRNA(Ala) ligase (AMP-forming) (EC 6.1.1.20), no gene assigned.
- ATP + H+ + L-Proline + tRNA(Pro) => PPi + AMP + L-Prolyl-tRNA(Pro) in the cytosol. L-Proline:tRNA(Pro) ligase (AMP-forming) (EC 6.1.1.15), no gene assigned.
- ATP + L-Serine + tRNA(Ser) => PPi + AMP + L-Seryl-tRNA(Ser) in the cytosol. L-Serine:tRNA(Ser) ligase (AMP-forming) (EC 6.1.1.11), no gene assigned.
- ATP + L-Threonine + tRNA(Thr) => PPi + AMP + L-Threonyl-tRNA(Thr) in the cytosol. L-Threonine:tRNA(Thr) ligase (AMP-forming) (EC 6.1.1.3), no gene assigned.
- ATP + L-Tryptophan + H+ + tRNA(Trp) => PPi + AMP + L-Tryptophanyl-tRNA(Trp) in the cytosol. L-Tryptophan -tRNA(Trp) ligase (AMP-forming) (EC 6.1.1.2), no gene assigned.
- ATP + H+ + L-Valine + tRNA(Val) => PPi + AMP + L-Valyl-tRNA(Val) in the cytosol. L-Valine:tRNAVal ligase (AMP-forming) (EC 6.1.1.9), no gene assigned.
- ATP + L-Aspartate + H+ + tRNA(Asp) => PPi + AMP + L-Aspartyl-tRNA(Asp) in the cytosol. L-Aspartate:tRNA(Asp) ligase (AMP-forming) (EC 6.1.1.12, 6.1.1.23), no gene assigned.